# Biosynthesis of various plant secondary metabolites - Butyrivibrio hungatei
KEGG pathway bhu00999
Organism: Butyrivibrio hungatei (Prokaryotes > Bacteria > Clostridia > Butyrivibrio)
Derived from the reference map by orthology, which does not show that the pathway is active here.
Class: Metabolism > Biosynthesis of other secondary metabolites

Reactions:
- L-Methionine => S-Adenosyl-L-methionine. Orthophosphate + Diphosphate + S-Adenosyl-L-methionine <=> ATP + L-Methionine + H2O (R00177, EC 2.5.1.6). Catalysed by S-adenosylmethionine synthetase: bhn_I0208.
- cis-beta-D-Glucosyl-2-hydroxycinnamate => cis-2-Hydroxycinnamate. cis-beta-D-Glucosyl-2-hydroxycinnamate + H2O <=> cis-2-Hydroxycinnamate + D-Glucose (R04998, EC 3.2.1.21). Catalysed by beta-glucosidase: bhn_I0706, bhn_I0707, bhn_I0180, bhn_I0189, bhn_III062; beta-glucosidase: bhn_I1940.
